# ABC transporters - Nonomuraea phyllanthi
KEGG pathway now02010
Organism: Nonomuraea phyllanthi (Prokaryotes > Bacteria > Actinomycetota > Nonomuraea)
Projected from a reference pathway through KEGG orthologs, so not all of it need apply to this organism.
Class: Environmental Information Processing > Membrane transport

The ATP-binding cassette (ABC) transporters form one of the largest known protein families, and are widespread in bacteria, archaea, and eukaryotes. They couple ATP hydrolysis to active transport of a wide variety of substrates such as ions, sugars, lipids, sterols, peptides, proteins, and drugs. The structure of a prokaryotic ABC transporter usually consists of three components; typically two integral membrane proteins each having six transmembrane segments, two peripheral proteins that bind and hydrolyze ATP, and a periplasmic (or lipoprotein) substrate-binding protein. Many of the genes for the three components form operons as in fact observed in many bacterial and archaeal genomes. On the other hand, in a typical eukaryotic ABC transporter, the membrane spanning protein and the ATP-binding protein are fused, forming a multi-domain protein with the membrane-spanning domain (MSD) and the nucleotide-binding domain (NBD).

[Interactions and regulation (reference wiring, genes placed by orthology)]
* Key: -> activation, -| inhibition, => induced expression, =| repressed expression, --- binding, -+- dissociation, ..> indirect effect, -/- lost interaction, ... state change.
* Orthophosphate is linked to the complex of GBF35_43875 [pstB] + pstA + pstC + pstS (relation type not given)
* Teichoic acid is linked to the complex of GBF35_47900 [tagH] + GBF35_31125 [tagG]/GBF35_47895 [tagG] (relation type not given)
* Oleandomycin is linked to the complex of GBF35_09955 [oleC4] + GBF35_09950 [oleC5] (relation type not given)
* Spermidine/Putrescine is linked to the complex of potA + GBF35_09420 [potB]/GBF35_09860 [potB] + GBF35_09425 [potC]/GBF35_09865 [potC] + GBF35_09415 [potD]/GBF35_09855 [potD] (relation type not given)
* Fe3+ is linked to the complex of GBF35_15370 [afuC]/GBF35_40390 [afuC]/GBF35_48665 [afuC] + GBF35_15365 [afuB]/GBF35_40385 [afuB]/GBF35_48670 [afuB] + GBF35_15360 [afuA]/GBF35_40380 [afuA]/GBF35_48690 [afuA] (relation type not given)
* Molybdate is linked to the complex of GBF35_10400 [modC] + modB + modA (relation type not given)
* L-Glutamate is linked to the complex of GBF35_11035 [gluA]/GBF35_20770 [gluA] + GBF35_11020 [gluD]/GBF35_20755 [gluD] + GBF35_11025 [gluC]/GBF35_20760 [gluC] + GBF35_11015 [gluB] group (GBF35_11015 [gluB], GBF35_11030 [gluB], GBF35_12035 [gluB], GBF35_20765 [gluB], GBF35_20775 [gluB]) (relation type not given)
* Heme is linked to GBF35_07715 [ccmC] (relation type not given)
* Maltose/Maltodextrin is linked to ugpC group (ugpC, GBF35_09815 [msmX], GBF35_20090 [msmX], GBF35_42605 [msmX], GBF35_42610 [msmX]) (relation type not given)
* Betaine/Choline/L-Proline is linked to the complex of GBF35_09380 [proV] + GBF35_09375 [proW] + GBF35_09365 [proX]/GBF35_09370 [proX] (relation type not given)
* Betaine/Choline/L-Proline is linked to the complex of GBF35_20370 [opuA]/GBF35_43160 [opuA] + GBF35_20365 [opuBD] group (GBF35_20365 [opuBD], GBF35_20375 [opuBD], GBF35_43150 [opuBD], GBF35_43155 [opuBD]) + GBF35_20360 [opuC]/GBF35_43145 [opuC] (relation type not given)
* Galactose oligosaccharide/Cyclomaltodextrin/Maltodextrin is linked to the complex of ugpC group + GBF35_20025 [ganQ] + GBF35_20020 [ganP] + GBF35_20015 [cycB] (relation type not given)
* L-Valine/L-Leucine/L-Isoleucine is linked to the complex of GBF35_03230 [livF] group (GBF35_03230 [livF], GBF35_12385 [livF], GBF35_18750 [livF], GBF35_40930 [livF], GBF35_49620 [livF]) + GBF35_03225 [livG] group (GBF35_03225 [livG], GBF35_12390 [livG], GBF35_18755 [livG], GBF35_40935 [livG], GBF35_49625 [livG]) + GBF35_03245 [livM] group (GBF35_03245 [livM], GBF35_12375 [livM], GBF35_18760 [livM], GBF35_40920 [livM], GBF35_49610 [livM]) + GBF35_03240 [livH] group (GBF35_03240 [livH], GBF35_12380 [livH], GBF35_18765 [livH], GBF35_40925 [livH], GBF35_49615 [livH]) + GBF35_03235 [livK] group (GBF35_03235 [livK], GBF35_12395 [livK], GBF35_18730 [livK], GBF35_18740 [livK], GBF35_40940 [livK], GBF35_49605 [livK]) (relation type not given)
* Melibiose/Raffinose/Isomaltotriose is linked to the complex of ugpC group + GBF35_05875 [msmG] group (GBF35_05875 [msmG], GBF35_08050 [msmG], GBF35_12970 [msmG], GBF35_13550 [msmG], GBF35_14585 [msmG], GBF35_14800 [msmG], GBF35_20720 [msmG], GBF35_30985 [msmG], GBF35_39850 [msmG], GBF35_46615 [msmG]) + GBF35_05870 [msmF] group (GBF35_05870 [msmF], GBF35_08055 [msmF], GBF35_12975 [msmF], GBF35_13555 [msmF], GBF35_14580 [msmF], GBF35_14805 [msmF], GBF35_20725 [msmF], GBF35_30980 [msmF], GBF35_39845 [msmF], GBF35_46620 [msmF]) + GBF35_05865 [msmE] group (GBF35_05865 [msmE], GBF35_08060 [msmE], GBF35_12980 [msmE], GBF35_13560 [msmE], GBF35_14575 [msmE], GBF35_14810 [msmE], GBF35_20730 [msmE], GBF35_30975 [msmE], GBF35_39840 [msmE], GBF35_46625 [msmE]) (relation type not given)
* Lactose/L-Arabinose is linked to the complex of GBF35_49325 [lacG] + GBF35_49320 [lacF] + GBF35_49315 [lacE] (relation type not given)
* Mannitol/D-Sorbitol is linked to ugpC group (relation type not given)
* D-Methionine is linked to the complex of GBF35_19705 [metN] + GBF35_19700 [metI] + GBF35_19695 [metQ] (relation type not given)
* Urea is linked to the complex of urtE + urtD + urtC + urtB + urtA/GBF35_11710 [urtA] (relation type not given)
* Sucrose/Maltose/alpha,alpha-Trehalose is linked to the complex of GBF35_08455 [aglE] + ugpC group + GBF35_08445 [aglG] + GBF35_08450 [aglF] (relation type not given)
* Aldotetraouronic acid is linked to the complex of GBF35_05945 [lplC] group (GBF35_05945 [lplC], GBF35_14530 [lplC], GBF35_20690 [lplC], GBF35_27790 [lplC], GBF35_32720 [lplC], GBF35_40785 [lplC], GBF35_40825 [lplC]) + GBF35_05950 [lplB] group (GBF35_05950 [lplB], GBF35_20685 [lplB], GBF35_27785 [lplB], GBF35_32725 [lplB], GBF35_40790 [lplB], GBF35_40830 [lplB]) + GBF35_05955 [lplA] group (GBF35_05955 [lplA], GBF35_14525 [lplA], GBF35_20695 [lplA], GBF35_27795 [lplA], GBF35_32730 [lplA], GBF35_40780 [lplA], GBF35_40820 [lplA]) (relation type not given)
* Oligopeptide is linked to the complex of GBF35_47870 [oppF] + GBF35_47875 [oppD] + GBF35_47880 [oppC] + GBF35_47885 [oppB] + GBF35_47890 [oppA] (relation type not given)
* alpha,alpha-Trehalose/Maltose is linked to GBF35_08460 [thuE] (relation type not given)
* N-Acetyl-D-glucosamine is linked to the complex of GBF35_10380 [ngcG]/GBF35_41730 [ngcG] + GBF35_10375 [ngcF]/GBF35_41735 [ngcF] + ngcE (relation type not given)
* Glutathione is linked to the complex of GBF35_13135 [gsiA]/GBF35_38365 [gsiA] + GBF35_13140 [gsiD]/GBF35_38360 [gsiD] + GBF35_13145 [gsiC]/GBF35_38355 [gsiC] + GBF35_13130 [gsiB]/GBF35_38370 [gsiB] (relation type not given)
* Cellobiose is linked to the complex of ugpC group + GBF35_19865 [cebG]/GBF35_26875 [cebG] + GBF35_19870 [cebF]/GBF35_26880 [cebF] + GBF35_19875 [cebE]/GBF35_26885 [cebE] (relation type not given)
* Chitobiose is linked to the complex of GBF35_01405 [chiG] + GBF35_01410 [chiF] + GBF35_01415 [chiE] (relation type not given)
* alpha-1,5-L-Arabinobiose/alpha-1,5-L-Arabinotriose/alpha-1,5-L-Arabinotetraose is linked to the complex of ugpC group + GBF35_15210 [araQ] + GBF35_15215 [araP] + GBF35_15220 [araN] (relation type not given)
* Chitobiose is linked to the complex of GBF35_10350 [dasC]/GBF35_10855 [dasC] + GBF35_10860 [dasB] + GBF35_10345 [dasA]/GBF35_10865 [dasA] + ugpC group (relation type not given)
* Coelichelin/Fe-enterobactin is linked to the complex of GBF35_16625 [desE] group (GBF35_16625 [desE], GBF35_31405 [desE], GBF35_50745 [desE], GBF35_09295 [fagD], GBF35_42370 [fagD]) + GBF35_16620 [fepD]/GBF35_42375 [fepD]/GBF35_50750 [fepD] + GBF35_16610 [fepC]/GBF35_42385 [fepC]/GBF35_50760 [fepC] + GBF35_16615 [fepG]/GBF35_42380 [fepG]/GBF35_50755 [fepG] (relation type not given)
* Fe(III)hydroxamate is linked to the complex of GBF35_27225 [fhuD] + fhuB + GBF35_27230 [fhuC] (relation type not given)
* D-Glucose/D-Mannose is linked to the complex of ugpC group + GBF35_42250 [gtsC] + GBF35_42255 [gtsB] + GBF35_42260 [gtsA] (relation type not given)
* Adenosine/Inosine/Uridine is linked to the complex of GBF35_05740 [bmpA] + GBF35_05755 [nupC] + GBF35_05745 [nupA] + GBF35_05750 [nupB] (relation type not given)
* Zinc cation is linked to the complex of GBF35_11845 [znuC] + GBF35_11840 [znuB] + GBF35_11850 [znuA] (relation type not given)
* D-Xylose is linked to the complex of GBF35_36990 [xylG]/GBF35_42220 [xylG] + GBF35_36985 [xylH]/GBF35_42225 [xylH] + GBF35_36995 [xylF]/GBF35_42215 [xylF] (relation type not given)
* AI-2/D-Ribose/D-Xylose is linked to the complex of GBF35_07660 [rbsA] group (GBF35_07660 [rbsA], GBF35_14910 [rbsA], GBF35_28910 [rbsA], GBF35_30770 [rbsA], GBF35_32535 [rbsA], GBF35_43470 [rbsA]) + GBF35_32530 [rbsB] group (GBF35_32530 [rbsB], GBF35_07655 [rbsC], GBF35_14915 [rbsC], GBF35_14920 [rbsC], GBF35_28905 [rbsC], GBF35_30765 [rbsC], GBF35_32540 [rbsC], GBF35_43465 [rbsC]) + GBF35_07680 [rbsB] group (GBF35_07680 [rbsB], GBF35_14925 [rbsB], GBF35_28900 [rbsB], GBF35_28980 [rbsB], GBF35_30760 [rbsB], GBF35_32530 [rbsB], GBF35_34880 [rbsB], GBF35_39740 [rbsB], GBF35_43280 [rbsB], GBF35_43460 [rbsB]) (relation type not given)
* D-Galactofuranose is linked to the complex of GBF35_38815 [ytfQ] + GBF35_38810 [ytfR] + yjfF/GBF35_38805 [ytfT] (relation type not given)
* Cobalt ion is linked to the complex of cbiQ + GBF35_04450 [cbiM] + GBF35_04460 [cbiO] (relation type not given)
* Nickel is linked to the complex of cbiQ + GBF35_04450 [cbiM] + GBF35_04460 [cbiO] (relation type not given)
* Biotin is linked to the complex of GBF35_25050 [bioN] + GBF35_25045 [bioM] + GBF35_25030 [bioY] (relation type not given)
* D-Fructose is linked to the complex of GBF35_20640 [frcA] + GBF35_20635 [frcC] + GBF35_20630 [frcB] (relation type not given)
* D-Rhamnose is linked to the complex of GBF35_06875 [rhaT]/GBF35_27190 [rhaT] + GBF35_06885 [rhaQ]/GBF35_27200 [rhaQ] + GBF35_06880 [rhaP]/GBF35_27195 [rhaP] + rhaS/GBF35_27185 [rhaS] (relation type not given)
* Biotin is linked to GBF35_25030 [bioY] (relation type not given)
* sn-Glycerol 3-phosphate is linked to the complex of GBF35_13485 [ugpE] + GBF35_13480 [ugpA] + GBF35_13465 [ugpB] (relation type not given)
* Glycerol is linked to the complex of GBF35_07990 [glpQ] + GBF35_07995 [glpP] + GBF35_07980 [glpV] + GBF35_08000 [glpT] (relation type not given)

[Genes]
* modA (GBF35_10410): molybdate ABC transporter substrate-binding protein [K02020]
* modB (GBF35_10405): molybdate ABC transporter permease subunit [K02018]
* GBF35_10400: ATP-binding cassette domain-containing protein [K02017; EC 7.3.2.5]
* GBF35_15360: extracellular solute-binding protein [K02012]
* GBF35_40380: extracellular solute-binding protein [K02012]
* GBF35_48690: ABC transporter substrate-binding protein [K02012]
* GBF35_15365: ABC transporter permease subunit [K02011]
* GBF35_40385: ABC transporter permease subunit [K02011]
* GBF35_48670: ABC transporter permease subunit [K02011]
* GBF35_15370: ATP-binding cassette domain-containing protein [K02010; EC 7.2.2.7]
* GBF35_40390: ATP-binding cassette domain-containing protein [K02010; EC 7.2.2.7]
* GBF35_48665: ATP-binding cassette domain-containing protein [K02010; EC 7.2.2.7]
* GBF35_09415: extracellular solute-binding protein [K11069]
* GBF35_09855: extracellular solute-binding protein [K11069]
* GBF35_09425: ABC transporter permease subunit [K11070]
* GBF35_09865: ABC transporter permease subunit [K11070]
* GBF35_09420: ABC transporter permease subunit [K11071]
* GBF35_09860: ABC transporter permease subunit [K11071]
* potA (GBF35_09430): polyamine ABC transporter ATP-binding protein [K11072; EC 7.6.2.11]
* potA (GBF35_09850): polyamine ABC transporter ATP-binding protein [K11072; EC 7.6.2.11]
* GBF35_09365: glycine/betaine ABC transporter substrate-binding protein [K02002]
* GBF35_09370: glycine/betaine ABC transporter substrate-binding protein [K02002]
* GBF35_09375: ABC transporter permease subunit [K02001]
* GBF35_09380: betaine/proline/choline family ABC transporter ATP-binding protein [K02000; EC 7.6.2.9]
* GBF35_20360: glycine/betaine ABC transporter substrate-binding protein [K05845]
* GBF35_43145: glycine/betaine ABC transporter substrate-binding protein [K05845]
* GBF35_20365: ABC transporter permease subunit [K05846]
* GBF35_20375: ABC transporter permease subunit [K05846]
* GBF35_43150: ABC transporter permease subunit [K05846]
* GBF35_43155: ABC transporter permease subunit [K05846]
* GBF35_20370: ATP-binding cassette domain-containing protein [K05847; EC 7.6.2.9]
* GBF35_43160: ATP-binding cassette domain-containing protein [K05847; EC 7.6.2.9]
* GBF35_09815: ATP-binding cassette domain-containing protein [K10112; EC 7.5.2.-]
* GBF35_20090: ATP-binding cassette domain-containing protein [K10112; EC 7.5.2.-]
* ugpC (GBF35_36040): sn-glycerol-3-phosphate ABC transporter ATP-binding protein UgpC [K10112; EC 7.5.2.-]
* GBF35_42605: ATP-binding cassette domain-containing protein [K10112; EC 7.5.2.-]
* GBF35_42610: ATP-binding cassette domain-containing protein [K10112; EC 7.5.2.-]
* GBF35_20015: extracellular solute-binding protein [K15770]
* GBF35_20020: ABC transporter permease subunit [K15771]
* GBF35_20025: ABC transporter permease subunit [K15772]
* GBF35_05865: extracellular solute-binding protein [K10117]
* GBF35_08060: extracellular solute-binding protein [K10117]
* GBF35_12980: extracellular solute-binding protein [K10117]
* GBF35_13560: extracellular solute-binding protein [K10117]
* GBF35_14575: extracellular solute-binding protein [K10117]
* GBF35_14810: extracellular solute-binding protein [K10117]
* GBF35_20730: extracellular solute-binding protein [K10117]
* GBF35_30975: extracellular solute-binding protein [K10117]
* GBF35_39840: extracellular solute-binding protein [K10117]
* GBF35_46625: extracellular solute-binding protein [K10117]
* GBF35_05870: ABC transporter permease subunit [K10118]
* GBF35_08055: ABC transporter permease subunit [K10118]
* GBF35_12975: ABC transporter permease subunit [K10118]
* GBF35_13555: ABC transporter permease subunit [K10118]
* GBF35_14580: ABC transporter permease subunit [K10118]
* GBF35_14805: ABC transporter permease subunit [K10118]
* GBF35_20725: ABC transporter permease subunit [K10118]
* GBF35_30980: ABC transporter permease subunit [K10118]
* GBF35_39845: ABC transporter permease subunit [K10118]
* GBF35_46620: ABC transporter permease subunit [K10118]
* GBF35_05875: ABC transporter permease subunit [K10119]
* GBF35_08050: ABC transporter permease subunit [K10119]
* GBF35_12970: ABC transporter permease subunit [K10119]
* GBF35_13550: ABC transporter permease subunit [K10119]
* GBF35_14585: ABC transporter permease subunit [K10119]
* GBF35_14800: ABC transporter permease subunit [K10119]
* GBF35_20720: ABC transporter permease subunit [K10119]
* GBF35_30985: ABC transporter permease subunit [K10119]
* GBF35_39850: ABC transporter permease subunit [K10119]
* GBF35_46615: ABC transporter permease subunit [K10119]
* GBF35_49315: extracellular solute-binding protein [K10188]
* GBF35_49320: ABC transporter permease subunit [K10189]
* GBF35_49325: ABC transporter permease subunit [K10190]
* GBF35_08455: extracellular solute-binding protein [K10232]
* GBF35_08450: ABC transporter permease subunit [K10233]
* GBF35_08445: ABC transporter permease subunit [K10234]
* GBF35_05955: extracellular solute-binding protein [K17318]
* GBF35_14525: extracellular solute-binding protein [K17318]
* GBF35_20695: extracellular solute-binding protein [K17318]
* GBF35_27795: hypothetical protein [K17318]
* GBF35_32730: extracellular solute-binding protein [K17318]
* GBF35_40780: extracellular solute-binding protein [K17318]
* GBF35_40820: extracellular solute-binding protein [K17318]
* GBF35_05950: ABC transporter permease subunit [K17319]
* GBF35_20685: ABC transporter permease subunit [K17319]
* GBF35_27785: ABC transporter permease subunit [K17319]
* GBF35_32725: ABC transporter permease subunit [K17319]
* GBF35_40790: ABC transporter permease subunit [K17319]
* GBF35_40830: ABC transporter permease subunit [K17319]
* GBF35_05945: ABC transporter permease subunit [K17320]
* GBF35_14530: ABC transporter permease subunit [K17320]
* GBF35_20690: ABC transporter permease subunit [K17320]
* GBF35_27790: ABC transporter permease subunit [K17320]
* GBF35_32720: ABC transporter permease subunit [K17320]
* GBF35_40785: ABC transporter permease subunit [K17320]
* GBF35_40825: ABC transporter permease subunit [K17320]
* GBF35_08460: extracellular solute-binding protein [K10236]
* ngcE (GBF35_10370): carbohydrate ABC transporter, N-acetylglucosamine/diacetylchitobiose-binding protein [K10200]
* ngcE (GBF35_41740): carbohydrate ABC transporter, N-acetylglucosamine/diacetylchitobiose-binding protein [K10200]
* GBF35_10375: ABC transporter permease subunit [K10201]
* GBF35_41735: ABC transporter permease subunit [K10201]
* GBF35_10380: ABC transporter permease subunit [K10202]
* GBF35_41730: ABC transporter permease subunit [K10202]
* GBF35_19875: extracellular solute-binding protein [K10240]
* GBF35_26885: extracellular solute-binding protein [K10240]
* GBF35_19870: ABC transporter permease subunit [K10241]
* GBF35_26880: ABC transporter permease subunit [K10241]
* GBF35_19865: ABC transporter permease subunit [K10242]
* GBF35_26875: ABC transporter permease subunit [K10242]
* GBF35_10345: extracellular solute-binding protein [K17329]
* GBF35_10865: extracellular solute-binding protein [K17329]
* GBF35_10860: ABC transporter permease subunit [K17330]
* GBF35_10350: ABC transporter permease subunit [K17331]
* GBF35_10855: ABC transporter permease subunit [K17331]
* GBF35_01415: extracellular solute-binding protein [K17244]
* GBF35_01410: ABC transporter permease subunit [K17245]
* GBF35_01405: ABC transporter permease subunit [K17246]
* GBF35_15220: extracellular solute-binding protein [K17234]
* GBF35_15215: ABC transporter permease subunit [K17235]
* GBF35_15210: ABC transporter permease subunit [K17236]
* GBF35_38795: substrate-binding domain-containing protein [K10546]
* GBF35_38785: sugar ABC transporter permease [K10547]
* GBF35_38790: ATP-binding cassette domain-containing protein [K10548; EC 7.5.2.-]
* GBF35_05740: BMP family ABC transporter substrate-binding protein [K07335]
* GBF35_05750: ABC transporter permease [K23535]
* GBF35_05755: ABC transporter permease [K23536]
* GBF35_05745: ATP-binding cassette domain-containing protein [K23537]
* GBF35_42260: extracellular solute-binding protein [K17315]
* GBF35_42255: ABC transporter permease subunit [K17316]
* GBF35_42250: ABC transporter permease subunit [K17317]
* GBF35_07680: substrate-binding domain-containing protein [K10439]
* GBF35_14925: substrate-binding domain-containing protein [K10439]
* GBF35_28900: substrate-binding domain-containing protein [K10439]
* GBF35_28980: substrate-binding domain-containing protein [K10439]
* GBF35_30760: substrate-binding domain-containing protein [K10439]
* GBF35_32530: substrate-binding domain-containing protein [K10439, K10440]
* GBF35_34880: substrate-binding domain-containing protein [K10439]
* GBF35_39740: substrate-binding domain-containing protein [K10439]
* GBF35_43280: substrate-binding domain-containing protein [K10439]
* GBF35_43460: substrate-binding domain-containing protein [K10439]
* GBF35_07655: ABC transporter permease [K10440]
* GBF35_14915: ABC transporter permease [K10440]
* GBF35_14920: ABC transporter permease [K10440]
* GBF35_28905: ABC transporter permease [K10440]
* GBF35_30765: ABC transporter permease [K10440]
* GBF35_32540: ABC transporter permease [K10440]
* GBF35_43465: ABC transporter permease [K10440]
* GBF35_07660: ATP-binding cassette domain-containing protein [K10441; EC 7.5.2.7]
* GBF35_14910: ATP-binding cassette domain-containing protein [K10441; EC 7.5.2.7]
* GBF35_28910: ATP-binding cassette domain-containing protein [K10441; EC 7.5.2.7]
* GBF35_30770: ATP-binding cassette domain-containing protein [K10441; EC 7.5.2.7]
* GBF35_32535: ATP-binding cassette domain-containing protein [K10441; EC 7.5.2.7]
* GBF35_43470: ATP-binding cassette domain-containing protein [K10441; EC 7.5.2.7]
* GBF35_38815: substrate-binding domain-containing protein [K23508]
* yjfF (GBF35_38800): sugar ABC transporter permease YjfF [K23509]
* GBF35_38805: ABC transporter permease [K23509]
* GBF35_38810: ATP-binding cassette domain-containing protein [K10820; EC 7.5.2.9]
* GBF35_36995: substrate-binding domain-containing protein [K10543]
* GBF35_42215: substrate-binding domain-containing protein [K10543]
* GBF35_36985: ABC transporter permease [K10544]
* GBF35_42225: sugar ABC transporter permease [K10544]
* GBF35_36990: ATP-binding cassette domain-containing protein [K10545; EC 7.5.2.10]
* GBF35_42220: ATP-binding cassette domain-containing protein [K10545; EC 7.5.2.10]
* GBF35_20630: substrate-binding domain-containing protein [K10552]
* GBF35_20635: ABC transporter permease [K10553]
* GBF35_20640: ATP-binding cassette domain-containing protein [K10554]
* rhaS (GBF35_06890): rhamnose ABC transporter substrate-binding protein [K10559]
* GBF35_27185: substrate-binding domain-containing protein [K10559]
* GBF35_06880: ABC transporter permease [K10560]
* GBF35_27195: ABC transporter permease [K10560]
* GBF35_06885: ABC transporter permease [K10561]
* GBF35_27200: ABC transporter permease [K10561]
* GBF35_06875: ATP-binding cassette domain-containing protein [K10562; EC 7.5.2.-]
* GBF35_27190: ATP-binding cassette domain-containing protein [K10562; EC 7.5.2.-]
* GBF35_07980: extracellular solute-binding protein [K17321]
* GBF35_07995: ABC transporter permease subunit [K17322]
* GBF35_07990: ABC transporter permease subunit [K17323]
* GBF35_08000: ATP-binding cassette domain-containing protein [K17325]
* GBF35_13465: extracellular solute-binding protein [K05813]
* GBF35_13480: ABC transporter permease subunit [K05814]
* GBF35_13485: ABC transporter permease subunit [K05815]
* pstS (GBF35_43860): phosphate ABC transporter substrate-binding protein PstS [K02040]
* pstC (GBF35_43865): phosphate ABC transporter permease subunit PstC [K02037]
* pstA (GBF35_43870): phosphate ABC transporter permease PstA [K02038]
* GBF35_43875: phosphate ABC transporter ATP-binding protein [K02036; EC 7.3.2.1]
* GBF35_11015: transporter substrate-binding domain-containing protein [K10005]
* GBF35_11030: transporter substrate-binding domain-containing protein [K10005]
* GBF35_12035: transporter substrate-binding domain-containing protein [K10005]
* GBF35_20765: transporter substrate-binding domain-containing protein [K10005]
* GBF35_20775: transporter substrate-binding domain-containing protein [K10005]
* GBF35_11025: ABC transporter permease subunit [K10006]
* GBF35_20760: ABC transporter permease subunit [K10006]
* GBF35_11020: ABC transporter permease subunit [K10007]
* GBF35_20755: ABC transporter permease subunit [K10007]
* GBF35_11035: ATP-binding cassette domain-containing protein [K10008; EC 7.4.2.1]
* GBF35_20770: ATP-binding cassette domain-containing protein [K10008; EC 7.4.2.1]
* GBF35_03235: ABC transporter substrate-binding protein [K01999]
* GBF35_12395: ABC transporter substrate-binding protein [K01999]
* GBF35_18730: ABC transporter substrate-binding protein [K01999]
* GBF35_18740: ABC transporter substrate-binding protein [K01999]
* GBF35_40940: ABC transporter substrate-binding protein [K01999]
* GBF35_49605: ABC transporter substrate-binding protein [K01999]
* GBF35_03240: branched-chain amino acid ABC transporter permease [K01997]
* GBF35_12380: branched-chain amino acid ABC transporter permease [K01997]
* GBF35_18765: branched-chain amino acid ABC transporter permease [K01997]
* GBF35_40925: branched-chain amino acid ABC transporter permease [K01997]
* GBF35_49615: branched-chain amino acid ABC transporter permease [K01997]
* GBF35_03245: branched-chain amino acid ABC transporter permease [K01998]
* GBF35_12375: branched-chain amino acid ABC transporter permease [K01998]
* GBF35_18760: branched-chain amino acid ABC transporter permease [K01998]
* GBF35_40920: branched-chain amino acid ABC transporter permease [K01998]
* GBF35_49610: branched-chain amino acid ABC transporter permease [K01998]
* GBF35_03225: ATP-binding cassette domain-containing protein [K01995]
* GBF35_12390: ATP-binding cassette domain-containing protein [K01995]
* GBF35_18755: ATP-binding cassette domain-containing protein [K01995]
* GBF35_40935: ATP-binding cassette domain-containing protein [K01995]
* GBF35_49625: ATP-binding cassette domain-containing protein [K01995]
* GBF35_03230: ATP-binding cassette domain-containing protein [K01996]
* GBF35_12385: ATP-binding cassette domain-containing protein [K01996]
* GBF35_18750: ATP-binding cassette domain-containing protein [K01996]
* GBF35_40930: ATP-binding cassette domain-containing protein [K01996]
* GBF35_49620: ATP-binding cassette domain-containing protein [K01996]
* GBF35_19695: metal ABC transporter substrate-binding protein [K02073]
* GBF35_19700: ABC transporter permease subunit [K02072]
* GBF35_19705: ATP-binding cassette domain-containing protein [K02071]
* urtA (GBF35_11570): urea ABC transporter substrate-binding protein [K11959]
* GBF35_11710: ABC transporter substrate-binding protein [K11959]
* urtB (GBF35_11575): urea ABC transporter permease subunit UrtB [K11960]
* urtC (GBF35_11580): urea ABC transporter permease subunit UrtC [K11961]
* urtD (GBF35_11585): urea ABC transporter ATP-binding protein UrtD [K11962]
* urtE (GBF35_11590): urea ABC transporter ATP-binding subunit UrtE [K11963]
* GBF35_47890: ABC transporter substrate-binding protein [K15580]
* GBF35_47885: ABC transporter permease subunit [K15581]
* GBF35_47880: ABC transporter permease subunit [K15582]
* GBF35_47875: ATP-binding cassette domain-containing protein [K15583]
* GBF35_47870: dipeptide ABC transporter ATP-binding protein [K10823]
* GBF35_13130: ABC transporter family substrate-binding protein [K13889]
* GBF35_38370: ABC transporter family substrate-binding protein [K13889]
* GBF35_13145: ABC transporter permease subunit [K13890]
* GBF35_38355: ABC transporter permease subunit [K13890]
* GBF35_13140: ABC transporter permease subunit [K13891]
* GBF35_38360: ABC transporter permease subunit [K13891]
* GBF35_13135: dipeptide ABC transporter ATP-binding protein [K13892]
* GBF35_38365: dipeptide ABC transporter ATP-binding protein [K13892]
* GBF35_16625: ABC transporter substrate-binding protein [K25287]
* GBF35_31405: ABC transporter substrate-binding protein [K25287]
* GBF35_50745: ABC transporter substrate-binding protein [K25287]
* GBF35_09295: ABC transporter substrate-binding protein [K25286]
* GBF35_42370: ABC transporter substrate-binding protein [K25286]
* GBF35_16620: iron chelate uptake ABC transporter family permease subunit [K23186]
* GBF35_42375: iron chelate uptake ABC transporter family permease subunit [K23186]
* GBF35_50750: iron chelate uptake ABC transporter family permease subunit [K23186]
* GBF35_16615: iron chelate uptake ABC transporter family permease subunit [K23187]
* GBF35_42380: iron chelate uptake ABC transporter family permease subunit [K23187]
* GBF35_50755: iron chelate uptake ABC transporter family permease subunit [K23187]
* GBF35_16610: ATP-binding cassette domain-containing protein [K23188; EC 7.2.2.17, 7.2.2.-]
* GBF35_42385: ATP-binding cassette domain-containing protein [K23188; EC 7.2.2.17, 7.2.2.-]
* GBF35_50760: ATP-binding cassette domain-containing protein [K23188; EC 7.2.2.17, 7.2.2.-]
* GBF35_27225: ABC transporter substrate-binding protein [K23227]
* fhuB (GBF35_27220): Fe(3+)-hydroxamate ABC transporter permease FhuB [K23228]
* GBF35_27230: ATP-binding cassette domain-containing protein [K10829; EC 7.2.2.16]
* GBF35_11850: zinc ABC transporter substrate-binding protein [K09815]
* GBF35_11840: iron chelate uptake ABC transporter family permease subunit [K09816]
* GBF35_11845: ATP-binding cassette domain-containing protein [K09817; EC 7.2.2.20]
* GBF35_04450: cobalt ABC transporter permease [K02007]
* cbiQ (GBF35_04455): cobalt ECF transporter T component CbiQ [K02008]
* GBF35_04460: ATP-binding cassette domain-containing protein [K02006]
* GBF35_25030: BioY family transporter [K03523]
* GBF35_25050: energy-coupling factor transporter transmembrane protein EcfT [K16783]
* GBF35_25045: ATP-binding cassette domain-containing protein [K16784; EC 7.6.2.-]
* GBF35_31125: ABC transporter permease [K09692]
* GBF35_47895: ABC transporter permease [K09692]
* GBF35_47900: ATP-binding cassette domain-containing protein [K09693; EC 7.5.2.4]
* GBF35_09950: ABC transporter permease [K18233]
* GBF35_09955: ATP-binding cassette domain-containing protein [K18232]
* GBF35_07715: cytochrome [K02195]

[Compounds on the reference map, across all species]
Orthophosphate; L-Glutamate; D-Glucose; Heme; Manganese; Glycine; Zinc cation; L-Alanine; L-Lysine; L-Aspartate; Glutathione; Sulfate; L-Arginine; L-Glutamine; L-Serine; Copper; L-Ornithine; L-Phenylalanine; Urea; Nitrite; Sucrose; sn-Glycerol 3-phosphate; D-Fructose; Oligopeptide; Dipeptide; Choline; Glycerol; Biotin; D-Ribose; L-Leucine; Putrescine; L-Histidine; myo-Inositol; N-Acetyl-D-glucosamine; L-Proline; L-Amino acid; D-Mannose; Cobalt ion; D-Xylose; L-Valine; Cellobiose; L-Threonine; Maltose; Adenosine; Lactose; Nitrate; Taurine; Riboflavin; L-Arabinose; HCO3-; Nickel; Inosine; Uridine; Spermidine; Thiosulfate; Deoxyguanosine; D-Galacturonate; Lipopolysaccharide; Thiamine; Xylitol; Guanosine; Mannitol; L-Isoleucine; 5-Aminolevulinate; Pectate; Cytidine; Carnitine; L-Cystine; Raffinose; Erythritol; Deoxyuridine; Deoxyadenosine; Betaine; D-Sorbitol; D-Methionine; Phospholipid; Deoxycytidine; Choline sulfate; Cyclomaltodextrin; alpha,alpha-Trehalose; Orthophosphoric monoester; Hydroxyproline; Inositol 1-phosphate; 4-Trimethylammoniobutanoate; 4-Amino-5-hydroxymethyl-2-methylpyrimidine; Sodium cation; Cyanate; D-Allose; Phthalate; Xylobiose; Bacitracin; Chitobiose; Nopaline; D-Rhamnose; Xanthosine; Lipoprotein; Maltotriose; Maltodextrin; Oleandomycin; Isomaltotriose; Digalacturonate; 2-Aminoethylphosphonate; Galactose oligosaccharide; Methyl beta-D-galactoside; (E)-4-(Trimethylammonio)but-2-enoate; Octopine; Ciprofloxacin; Melibiose; Deoxyinosine; Vitamin B12; Fe(III)hydroxamate; Fe(III)dicitrate; Fe-enterobactin; Molybdate; Norfloxacin; Capsular polysaccharide; Lipo-oligosaccharide; Teichoic acid; Hemine; Sparfloxacin; Moxifloxacin; Polymyxin B; Colistin sulfate; Fe2+; Fe3+; Alkanesulfonate; Coelichelin; AI-2; Mannopine; Nickel(2+); N-Formyl-4-amino-5-aminomethyl-2-methylpyrimidine; alpha-1,5-L-Arabinobiose; alpha-1,5-L-Arabinotriose; alpha-1,5-L-Arabinotetraose; Aldotetraouronic acid; Tungstate; D-Galactofuranose; S-Methyl-L-cysteine; Maltotetraose
